Lysine degradation - Weissella cibaria
KEGG pathway wcb00310
Organism: Weissella cibaria (Prokaryotes > Bacteria > Bacilli > Weissella)
Derived from the reference map by orthology, which does not show that the pathway is active here.
Class: Metabolism > Amino acid metabolism

Reactions:
* (S)-3-Hydroxybutanoyl-CoA <=> Acetoacetyl-CoA. (S)-3-Hydroxybutanoyl-CoA + NAD+ <=> Acetoacetyl-CoA + NADH + H+ (R01975, EC 1.1.1.35). Catalysed by 3-hydroxyacyl-CoA dehydrogenase: AO080_11835.
* D-Lysine <=> 6-Amino-2-oxohexanoate. D-Lysine + 2-Oxo acid <=> 6-Amino-2-oxohexanoate + D-Amino acid (R02851, EC 2.6.1.21). Catalysed by D-alanine transaminase: AO080_00345.
